13-LOX and 13-HPL pathway

Organism: Theobroma cacao
Source: Plant Reactome R-TCA-1119618; GO: lipoxygenase pathway (GO:0019372)

Inferred computationally, by protein orthology, from the curated rice pathway; names of forms and residue numbers follow that pathway's proteins.

Part of: Secondary metabolism

Steps (the source gives no order):

1. Lipoxygenase
Inputs: LINA + O2
Outputs: 13-HPOD
Takes place in: cytosol
Where:
  LINA = linoleic acid
  13-HPOD = 13(S)-HPODE

2. O2+linolenate->13-HPOT
Inputs: ALA + O2
Outputs: 13-HPOT
Takes place in: cytosol
Catalyst: Linoleate 13S-lipoxygenase., linoleate 13S-lipoxygenase activity (EC 1.13.11.12)
Where:
  ALA = alpha-linolenic acid
  13-HPOT = (9Z,11E,13S,15Z)-13-hydroperoxyoctadeca-9,11,15-trienoic acid
  Linoleate 13S-lipoxygenase. = any of Homologues of lipoxygenase protein (LOC_OS03G08220.1), Homologues of lipoxygenase (LOC_OS02G10120.1)
  Homologues of lipoxygenase protein (LOC_OS03G08220.1) = any of TCM_029861, TCM_029150, TCM_029862, TCM_029865
  Homologues of lipoxygenase (LOC_OS02G10120.1) = any of TCM_040491, TCM_040462, TCM_040483, TCM_040468, TCM_025229
Follows, from another pathway: a phosphatidylcholine+H2O->a 1-acyl-2-lyso-glycerophosphocholine+linolenate (in Jasmonic acid biosynthesis)

Participating genes (9): TCM_025229, TCM_029150, TCM_029861, TCM_029862, TCM_029865, TCM_040462, TCM_040468, TCM_040483, TCM_040491